Multi-process regulation > ROP-GTPase regulatory system > small GTPase (ROP)
Manihot esculenta, MapMan bin assignment (MapMan store resource 540)

Identifier: 27.5.1
Parent bin: Multi-process regulation > ROP-GTPase regulatory system

Genes assigned to this bin (13):
LOC110600268, LOC110603509, LOC110603575, LOC110605005, LOC110609560, LOC110611744, LOC110613138, LOC110615557, LOC110618183, LOC110620810, LOC110627096, LOC110629914, manes.11g072500
